Pathway: Cationic antimicrobial peptide (CAMP) resistance - Yoonia vestfoldensis
KEGG pathway lvs01503
Organism: Yoonia vestfoldensis (Prokaryotes > Bacteria > Alphaproteobacteria > Yoonia)
Projected from a reference pathway through KEGG orthologs, so not all of it need apply to this organism.
Class: Human Diseases > Drug resistance: antimicrobial

Interactions and regulation (reference wiring, genes placed by orthology)
  lpxA activates KDO2-lipid A.

Genes
  cssR (LOKVESSMR4R_03115): transcriptional regulatory protein CssR [K18073]
  amiA (LOKVESSMR4R_01191): N-acetylmuramoyl-L-alanine amidase AmiA [K01448; EC 3.5.1.28]
  ynhG (LOKVESSMR4R_03814): putative L,D-transpeptidase YnhG [K19236]
  degP (LOKVESSMR4R_00926): periplasmic serine endoprotease DegP [K04771; EC 3.4.21.107]
  bepC (LOKVESSMR4R_02653): outer membrane efflux protein BepC [K12340]
  lpxA (LOKVESSMR4R_01408): acyl-[acyl-carrier-protein]--UDP-N-acetylglucosamine O-acyltransferase [K00677; EC 2.3.1.129]
